Organism: Methylocella silvestris BL2, genome GCF_000021745.1 (Alphaproteobacteria); 7 of 7 orthologous groups of one pathway present.

- SsuD, Pyrimidine monooxygenase RutA (COG2141; EC 1.14.99.46): MSIL_RS03970 (WP_012589811.1, 395 aa), MSIL_RS09320 (WP_012590843.1, 329 aa), MSIL_RS13585 (WP_012591660.1, 377 aa)
  (1) uracil + FMNH2 + NADH + O2 = (Z)-3-ureidoacrylate + FMN + NAD(+) + H2O + H(+). (2) thymine + FMNH2 + NADH + O2 = (Z)-2-methylureidoacrylate + FMN + NAD(+) + H2O + H(+)
- PncA, Ureidoacrylate amidohydrolase (COG1335; EC 3.5.1.110): MSIL_RS09005 (WP_012590785.1, 189 aa), MSIL_RS09790 (WP_012590932.1, 190 aa)
  (1) (Z)-3-ureidoacrylate + H2O + H(+) = (Z)-3-aminoacrylate + NH4(+) + CO2. (2) (Z)-2-methylureidoacrylate + H2O + H(+) = (Z)-2-methylaminoacrylate + NH4(+) + CO2
- RidA, Enamine deaminase RidA (COG0251; EC 3.5.99.10): MSIL_RS06900 (WP_012590383.1, 157 aa)
  (1) 2-iminobutanoate + H2O = 2-oxobutanoate + NH4(+). (2) 2-iminopropanoate + H2O = pyruvate + NH4(+)
- NfnB, Malonic semialdehyde reductase (COG0778; EC 1.1.1.298): MSIL_RS02285 (WP_012589494.1, 187 aa), MSIL_RS08305 (WP_012590647.1, 218 aa), MSIL_RS09180 (WP_012590815.1, 208 aa), MSIL_RS11460 (WP_210160603.1, 199 aa)
  3-hydroxypropanoate + NADP(+) = 3-oxopropanoate + NADPH + H(+)
- YdfG, 3-hydroxy acid dehydrogenase (COG4221; 1.1.1.298;EC 1.1.1.381): MSIL_RS12655 (WP_012591477.1, 246 aa), MSIL_RS19720 (WP_012592834.1, 249 aa)
  3-hydroxypropanoate + NADP(+) = 3-oxopropanoate + NADPH + H(+); L-allo-threonine + NADP(+) = aminoacetone + CO2 + NADPH
- RutF, NADH-flavin reductase (COG1853; EC 1.5.1.42): MSIL_RS10630 (WP_012591089.1, 175 aa), MSIL_RS18905 (WP_012592673.1, 176 aa)
  FMNH2 + NAD(+) = FMN + NADH + 2 H(+)
- UraA, Xanthine/uracil permease (COG2233): MSIL_RS14840 (WP_012591902.1, 449 aa)

Pathway or system: Pyrimidine degradation.
